Carbohydrate-active enzymes of one genome, by CAZy family (locus or protein name [GenBank protein]).
Glycoside Hydrolases (GH) in 5 proteins; GlycosylTransferases (GT) in 4 proteins; Carbohydrate Esterases (CE) in 1 proteins; Carbohydrate-Binding Modules (CBM) in 2 proteins

GH13 (1): MFERI14822_00692 (DexB) [WFQ92900.1]
GH31 (1): MFERI14822_00145 (YicI) [WFQ92384.1]
GH65 (1): MFERI14822_00693 (MalP) [WFQ92901.1]
GT2 (3): MFERI14822_00101 (GsmA) [WFQ92340.1]; MFERI14822_00770 (Gsm1) [WFQ92977.1]; MFERI14822_00102 [WFQ92341.1]
GTnc (1): MFERI14822_00186 [WFQ92416.1]
CE9 (1): MFERI14822_00391 (NagA) [WFQ92603.1]
CBM34+GH13 (2): MFERI14822_00700 (Nplt_1) [WFQ92908.1]; MFERI14822_00701 (Nplt_2) [WFQ92909.1]

Name of this entry: Mycoplasma feriruminatoris L14822.